Organism: Stappia indica. Proteins placed by automatic annotation (unreviewed entries).

Sub-pathway: succinyl-CoA from propanoyl-CoA
Step 1 of 3: propionyl-CoA carboxylase (EC 6.4.1.3). Genes: SAMN05421512_112250 (A0A285TL40)
  propanoyl-CoA + hydrogencarbonate + ATP = (S)-methylmalonyl-CoA + ADP + phosphate + H(+) [RHEA:23720]

Pathway: propanoyl-CoA degradation (metabolic intermediate metabolism) in Stappia indica.
